D-alanine biosynthesis in Eubacterium callanderi

Class: Amino-acid biosynthesis. Proteins placed by automatic annotation (unreviewed entries).

Sub-pathway: D-alanine from L-alanine
Step 1 of 1: alanine racemase (EC 5.1.1.1). Genes: ELI_4110 (E3GQ03)
  L-alanine = D-alanine [RHEA:20249]
